Organism: Stutzerimonas stutzeri A1501. Proteins placed by automatic annotation (unreviewed entries).

Member: anhydro-N-acetylmuramic acid kinase (EC 2.7.1.170). Genes: anmK (PST_0756, A4VHL0)
  1,6-anhydro-N-acetyl-beta-muramate + ATP + H2O = N-acetyl-D-muramate 6-phosphate + ADP + H(+) [RHEA:24952]
Member: UDP-N-acetylmuramate L-alanyl-gamma-D-glutamyl-meso-2,6-diaminoheptanedioate ligase (EC 6.3.2.45). Genes: mpl (PST_3678, A4VQQ0)
  UDP-N-acetyl-alpha-D-muramate + L-alanyl-gamma-D-glutamyl-meso-2,6-diaminopimelate + ATP = UDP-N-acetyl-alpha-D-muramoyl-L-alanyl-gamma-D-glutamyl-meso-2,6-diaminopimelate + ADP + phosphate + H(+) [RHEA:29563]

Pathway: peptidoglycan recycling (cell wall biogenesis) in Stutzerimonas stutzeri A1501.
